Lipopolysaccharide Biosynthesis / Recycling in Aggregatibacter actinomycetemcomitans 624
Subsystem of EMBL GEMs Aggregatibacter actinomycetemcomitans 624, a genome-scale metabolic model of Aggregatibacter actinomycetemcomitans 624. It holds 39 reactions and 29 genes.
The model file names no subsystems; reactions are grouped by the subsystem or pathway that their identifiers have in BiGG, VMH, KEGG or MetaCyc, so a group may be only a fragment of its pathway.

1. KDO(2)-lipid IV A transport via ABC system (periplasm to extracellular) (K2L4Aabctex)
   ATP [cytosol] + H2O [cytosol] + KDO(2)-lipid IV(A) [periplasm] => ADP [cytosol] + H+ [cytosol] + Phosphate [cytosol] + KDO(2)-lipid IV(A) [extracellular space]
   Genes: WP_005538279.1 and WP_005538282.1 and WP_005541041.1 and WP_005541043.1 and WP_005541044.1

2. 3-deoxy -D-manno-octulosonic -acid 8-phosphate synthase (KDOPS), EC 2.5.1.55
   D-Arabinose 5-phosphate + H2O + Phosphoenolpyruvate => 3-Deoxy-D-manno-octulosonate 8-phosphate + Phosphate  (cytosol)
   Genes: WP_005542446.1

3. 3-deoxy-manno-octulosonate-8-phosphatase (KDOPP), EC 3.1.3.45
   H2O + 3-Deoxy-D-manno-octulosonate 8-phosphate => 3-Deoxy-D-manno-2-octulosonate + Phosphate  (cytosol)
   Genes: LIN98_RS06285 [WP_005543432_1]

4. 3-deoxy-manno-octulosonate cytidylyltransferase (KDOCT2), EC 2.7.7.38
   CTP + 3-Deoxy-D-manno-2-octulosonate => CMP-3-deoxy-D-manno-octulosonate + Diphosphate  (cytosol)
   Genes: WP_005542361.1

5. 3-deoxy-D-manno-octulosonic acid transferase (MOAT), EC 2.4.99.12
   CMP-3-deoxy-D-manno-octulosonate + 2,3,2'3'-Tetrakis(beta-hydroxymyristoyl)-D-glucosaminyl-1,6-beta-D-glucosamine 1,4'-bisphosphate => CMP + H+ + KDO-lipid IV(A)  (cytosol)
   Genes: WP_005541268.1

6. 3-deoxy-D-manno-octulosonic acid transferase (MOAT2), EC 2.4.99.13
   CMP-3-deoxy-D-manno-octulosonate + KDO-lipid IV(A) => CMP + H+ + KDO(2)-lipid IV(A)  (cytosol)
   Genes: WP_005541268.1

7. Endotoxin Synthesis (lauroyl transferase) (EDTXS1), EC 2.3.1.241
   Dodecanoyl-ACP (n-C12:0ACP) + KDO(2)-lipid IV(A) => Acyl carrier protein + KDO(2)-lipid IV(A) with laurate  (cytosol)
   Genes: WP_005594687.1

8. UDP-N-acetylglucosamine acyltransferase (UAGAAT), EC 2.3.1.129
   (R)-3-Hydroxytetradecanoyl-[acyl-carrier protein] + UDP-N-acetyl-D-glucosamine <=> Acyl carrier protein + UDP-3-O-(3-hydroxytetradecanoyl)-N-acetylglucosamine  (cytosol)
   Genes: WP_005540420.1 or (WP_005540420.1 and acpP [WP_005544465_1])

9. UDP-3-O-acetylglucosamine deacetylase (UHGADA), EC 3.5.1.108
   H2O + UDP-3-O-(3-hydroxytetradecanoyl)-N-acetylglucosamine => Acetate + UDP-3-O-(3-hydroxytetradecanoyl)-D-glucosamine  (cytosol)
   Genes: lpxC [WP_005539072_1]

10. UDP-3-O-(3-hydroxymyristoyl)glucosamine acyltransferase (U23GAAT), EC 2.3.1.191
   (R)-3-Hydroxytetradecanoyl-[acyl-carrier protein] + UDP-3-O-(3-hydroxytetradecanoyl)-D-glucosamine => Acyl carrier protein + H+ + UDP-2,3-bis(3-hydroxytetradecanoyl)glucosamine  (cytosol)
   Genes: WP_005540415.1

11. Lipid A disaccaride synthase (LPADSS), EC 2.4.1.182
   2,3-Bis(3-hydroxytetradecanoyl)-beta-D-glucosaminyl 1-phosphate + UDP-2,3-bis(3-hydroxytetradecanoyl)glucosamine => H+ + Lipid A Disaccharide + UDP  (cytosol)
   Genes: WP_005549663.1

12. Tetraacyldisaccharide 4'kinase (TDSK), EC 2.7.1.130
   ATP + Lipid A Disaccharide => ADP + H+ + 2,3,2'3'-Tetrakis(beta-hydroxymyristoyl)-D-glucosaminyl-1,6-beta-D-glucosamine 1,4'-bisphosphate  (cytosol)
   Genes: WP_005542363.1

13. UDP-sugar hydrolase (USHD), EC 3.6.1.54
   H2O + UDP-2,3-bis(3-hydroxytetradecanoyl)glucosamine => 2 H+ + 2,3-Bis(3-hydroxytetradecanoyl)-beta-D-glucosaminyl 1-phosphate + UMP  (cytosol)
   Genes: WP_005544076.1

14. Endotoxin Synthesis (myristoyl transferase) (EDTXS2), EC 2.3.1.243
   KDO(2)-lipid IV(A) with laurate + Myristoyl-ACP (n-C14:0ACP) => Acyl carrier protein + KDO(2)-lipid (A)  (cytosol)
   Genes: WP_005543083.1

15. Heptosyltransferase I (LPS core synthesis) (HEPT1), EC 2.4
   ADP-L-glycero-D-manno-heptose + KDO(2)-lipid (A) => ADP + H+ + Heptosyl-kdo2-lipidA  (cytosol)

16. Heptosyltransferase II (LPS core synthesis) (HEPT2), EC 2
   ADP-L-glycero-D-manno-heptose + Heptosyl-kdo2-lipidA => ADP + H+ + Heptosyl-heptosyl-kdo2-lipidA  (cytosol)
   Genes: WP_005538490.1 or WP_005541273.1

17. Glucosyltransferase (LPS core synthesis) (glucosyl-(1->4Hep1)-heptosyl-(1->3)-heptosyl-(1->5)-kdo2-lipidA) (GLCTR4)
   Heptosyl-heptosyl-kdo2-lipidA + UDPglucose => H+ + UDP + Glucosyl-heptosyl-heptosyl-kdo2-lipidA  (cytosol)
   Genes: WP_005541265.1

18. Heptosyltransferase (LPS core synthesis) (heptosyl-(1->3Hep2)-glucosyl-(1->4Hep1)-heptosyl-(1->3)-heptosyl-(1->5)-kdo2-lipidA) (HEPT5)
   ADP-L-glycero-D-manno-heptose + Glucosyl-heptosyl-heptosyl-kdo2-lipidA => ADP + H+ + Heptosyl-glucosyl-heptosyl-heptosyl-kdo2-lipidA  (cytosol)

19. Geobacter metallireucens modelified lipid A transport via ABC system (periplasm) (GM1LIPAabcpp)
   ATP [cytosol] + H2O [cytosol] + Heptosyl-glucosyl-heptosyl-heptosyl-kdo2-lipidA [cytosol] => ADP [cytosol] + H+ [cytosol] + Phosphate [cytosol] + Heptosyl-glucosyl-heptosyl-heptosyl-kdo2-lipidA [periplasm]
   Genes: WP_005537924.1

20. 4-amino-4-deoxy-L-arabinotransferase (LPS lipid A modification, periplasmic face of membrane)) (LA4NTGM1pp)
   Undecaprenyl phosphate-4-amino-4-deoxy-L-arabinose + Heptosyl-glucosyl-heptosyl-heptosyl-kdo2-lipidA => Undecaprenyl phosphate + 4-Amino-4-deoxy-L-arabinose modified core oligosaccharide lipid A (G. metallireducens, variant 1)  (periplasm)

21. G. metallireducens core lipid A transport via ABC system (periplasm to extracellular) (GM1LIPAabctex)
   ATP [cytosol] + H2O [cytosol] + 4-Amino-4-deoxy-L-arabinose modified core oligosaccharide lipid A (G. metallireducens, variant 1) [periplasm] => ADP [cytosol] + H+ [cytosol] + Phosphate [cytosol] + 4-Amino-4-deoxy-L-arabinose modified core oligosaccharide lipid A (G. metallireducens, variant 1) [extracellular space]

22. Undecaprenyl phosphate transport (cytoplasm to periplasm) (UDCPPtppi)
   Undecaprenyl phosphate [periplasm] => Undecaprenyl phosphate [cytosol]

23. Lipid A transport via ABC system (periplasm) (LIPAabcpp)
   ATP [cytosol] + H2O [cytosol] + KDO(2)-lipid (A) [cytosol] => ADP [cytosol] + H+ [cytosol] + Phosphate [cytosol] + KDO(2)-lipid (A) [periplasm]
   Genes: WP_005537924.1 or WP_005542364.1

24. Lipid A transport via ABC system (periplasm to extracellular) (LIPAabctex)
   ATP [cytosol] + H2O [cytosol] + KDO(2)-lipid (A) [periplasm] => ADP [cytosol] + H+ [cytosol] + Phosphate [cytosol] + KDO(2)-lipid (A) [extracellular space]
   Genes: WP_005538279.1 and WP_005538282.1 and WP_005541041.1 and WP_005541043.1 and WP_005541044.1

25. Phosphoethanolamine transferase (c-C16:1) (PETNT161pp)
   KDO(2)-lipid (A) + Phosphatidylethanolamine (dihexadec-9enoyl, n-C16:1) => 1,2-Diacyl-sn-glycerol (dihexadec-9-enoyl, n-C16:1) + Phosphoethanolamine KDO(2)-lipid (A)  (periplasm)
   Genes: WP_005542549.1

26. Phosphoethanolamine lipid A transport via ABC system (periplasm to extracellular) (ENLIPAabctex)
   ATP [cytosol] + H2O [cytosol] + Phosphoethanolamine KDO(2)-lipid (A) [periplasm] => ADP [cytosol] + H+ [cytosol] + Phosphate [cytosol] + Phosphoethanolamine KDO(2)-lipid (A) [extracellular space]
   Genes: WP_005538279.1 and WP_005538282.1 and WP_005541041.1 and WP_005541043.1 and WP_005541044.1

27. Phosphoethanolamine transferase (c-C16:1) (PETNT181pp)
   KDO(2)-lipid (A) + Phosphatidylethanolamine (dioctadec-11-enoyl, n-C18:1) => 1,2-Diacyl-sn-glycerol (dioctadec-11-enoyl, n-C18:1) + Phosphoethanolamine KDO(2)-lipid (A)  (periplasm)
   Genes: WP_005542549.1

28. Endotoxin Synthesis (palmitoleoyl ACP) (EDTXS3)
   Cis-hexadec-9-enoyl-[acyl-carrier protein] (n-C16:1) + KDO(2)-lipid IV(A) => Acyl carrier protein + KDO(2)-lipid IV(A) with palmitoleoyl  (cytosol)

29. Endotoxin Synthesis (myristoyl transferase) (EDTXS4)
   KDO(2)-lipid IV(A) with palmitoleoyl + Myristoyl-ACP (n-C14:0ACP) => Acyl carrier protein + Cold adapted KDO(2)-lipid (A)  (cytosol)
   Genes: WP_005543083.1

30. Lipid (cold) A transport via ABC system (periplasm) (LIPACabcpp)
   ATP [cytosol] + H2O [cytosol] + Cold adapted KDO(2)-lipid (A) [cytosol] => ADP [cytosol] + H+ [cytosol] + Phosphate [cytosol] + Cold adapted KDO(2)-lipid (A) [periplasm]
   Genes: WP_005542364.1

31. Cold lipid A transport via ABC system (periplasm to extracellular) (CLIPAabctex)
   ATP [cytosol] + H2O [cytosol] + Cold adapted KDO(2)-lipid (A) [periplasm] => ADP [cytosol] + H+ [cytosol] + Phosphate [cytosol] + Cold adapted KDO(2)-lipid (A) [extracellular space]
   Genes: WP_005538279.1 and WP_005538282.1 and WP_005541041.1 and WP_005541043.1 and WP_005541044.1

32. Sedoheptulose 7-phosphate isomerase (S7PI), EC 5.3.1.28
   Sedoheptulose 7-phosphate => D-Glycero-D-manno-heptose 7-phosphate  (cytosol)
   Genes: WP_005540158.1 or WP_061866569.1

33. D-glycero-D-manno-heptose 7-phosphate kinase (GMHEPK)
   ATP + D-Glycero-D-manno-heptose 7-phosphate => ADP + D-Glycero-D-manno-heptose 1,7-bisphosphate + H+  (cytosol)
   Genes: WP_061866593.1

34. D-glycero-D-manno-heptose 1,7-bisphosphate phosphatase (GMHEPPA)
   D-Glycero-D-manno-heptose 1,7-bisphosphate + H2O => D-Glycero-D-manno-heptose 1-phosphate + Phosphate  (cytosol)
   Genes: WP_005542499.1

35. D-glycero-D-manno-hepose 1-phosphate adenyltransferase (GMHEPAT), EC 2.7.7.70
   ATP + D-Glycero-D-manno-heptose 1-phosphate + H+ => ADP-D-glycero-D-manno-heptose + Diphosphate  (cytosol)
   Genes: WP_061866593.1

36. ADP-D-glycero-D-manno-heptose epimerase (AGMHE), EC 5.1.3.20
   ADP-D-glycero-D-manno-heptose => ADP-L-glycero-D-manno-heptose  (cytosol)
   Genes: WP_005538486.1

37. UDP-glucuronate C-4'' decarboxylase (UDPGDC), EC 1.1.1.305
   NAD+ + UDP-D-glucuronate => CO2 + NADH + UDP-4-keto-pyranose  (cytosol)

38. UDP-4''-ketopentose:UDP-4-amino-4-deoxy-L-arabinose aminotransferase (UDPKAAT), EC 2.6.1.87
   L-Glutamate + UDP-4-keto-pyranose <=> 2-Oxoglutarate + Uridine 5''-diphospho-{beta}-4-deoxy-4-amino-L-arabinose  (cytosol)

39. Transport (cytoplasm to periplasm) (ULA4Ntppi)
   Undecaprenyl phosphate-4-amino-4-deoxy-L-arabinose [cytosol] => Undecaprenyl phosphate-4-amino-4-deoxy-L-arabinose [periplasm]

Genes: WP_005538486.1, WP_005538279.1, WP_005538282.1, WP_005541041.1, WP_005541043.1, WP_005541044.1, WP_005594687.1, WP_005543083.1, WP_005541265.1, WP_005537924.1, WP_061866593.1, WP_005542499.1, WP_005538490.1, WP_005541273.1, WP_005542361.1, LIN98_RS06285, WP_005542446.1, WP_005542364.1, WP_005549663.1, WP_005541268.1, WP_005542549.1, WP_005540158.1, WP_061866569.1, WP_005542363.1, WP_005540415.1, WP_005540420.1, acpP, lpxC, WP_005544076.1